Protein glycosylation in Campylobacter ureolyticus ACS-301-V-Sch3b

Class: Protein modification. Proteins placed by automatic annotation (unreviewed entries).

Other members. Genes: HMPREF9309_00737 (S3XV35)
